Oribacterium_sp._NK2B42_[OrispNK2B42_FD]-draft (thh32/MiMiC2): stachyose degradation
Organism: Oribacterium sp. NK2B42
3 reactions and 1 gene.

1. ATP:D-galactose 1-phosphotransferase, EC 2.7.1.6
   ATP + Galactose => H+ + ADP + D-Galactose 1-phosphate  (cytosol)
   Genes: scaffold00007_14622_15701
   KEGG R01092; MetaNetX MNXR99985

2. ATP:D-galactose 1-phosphotransferase, EC 2.7.1.6
   ATP + beta D-Galactose => H+ + ADP + D-Galactose 1-phosphate  (cytosol)
   Genes: scaffold00007_14622_15701

3. ATP:D-galactose 1-phosphotransferase, EC 2.7.1.6
   ATP + alpha-D-Galactose => H+ + ADP + D-Galactose 1-phosphate  (cytosol)
   Genes: scaffold00007_14622_15701